GMP biosynthesis in Natronospirillum operosum

Class: Purine metabolism. Proteins placed by automatic annotation (unreviewed entries).

Sub-pathway: GMP from XMP (L-Gln route)
Step 1 of 1: GMP synthase (glutamine-hydrolyzing) (EC 6.3.5.2). Genes: guaA (E4656_12490, A0A4Z0W5R9)
  XMP + L-glutamine + ATP + H2O = GMP + L-glutamate + AMP + diphosphate + 2 H(+) [RHEA:11680]
